Protein modification > targeting peptide maturation > endomembrane system > signal peptidase (SPP)
Actinidia chinensis, MapMan bin assignment (PLAZA 5.0)

Identifier: 18.11.1.4
Parent bin: Protein modification > targeting peptide maturation > endomembrane system

Genes assigned to this bin (11):
Actinidia01998, Actinidia02839, Actinidia03126, Actinidia06957, Actinidia12700, Actinidia23988, Actinidia31826, Actinidia32952, Actinidia33417, Actinidia35909, Actinidia35911
